Organism: Setaria italica
Source: MapMan bin assignment (PLAZA 5.0)

Genes assigned to this bin (1):
- Seita.3G014600

MapMan bin: Protein modification > lipidation > glycophosphatidylinositol (GPI) anchor addition > GPI pre-assembly > N-acetylglucosaminyl-phosphatidylinositol de-N-acetylase (PIG-L)
Identifier: 18.3.4.1.2
Parent bin: Protein modification > lipidation > glycophosphatidylinositol (GPI) anchor addition > GPI pre-assembly
